One subsystem of EMBL GEMs Bacillus coagulans DSM 1 ATCC 7050, a genome-scale metabolic model of Bacillus coagulans DSM 1 ATCC 7050: 24 reactions and 24 genes.
The model file names no subsystems; reactions are grouped by the subsystem or pathway that their identifiers have in BiGG, VMH, KEGG or MetaCyc, so a group may be only a fragment of its pathway.

reaction | equation | compartment | EC | gene rule | PMID
Acetylornithine deacetylase | N2-Acetyl-L-ornithine + H2O -> Acetate + Ornithine | cytosol | 3.5.1.16 | - | -
Ornithine carbamoyltransferase | Carbamoyl phosphate + Ornithine <-> L-Citrulline + H+ + Phosphate | cytosol | 2.1.3.3 | argF [WP_029141472_1] | -
Argininosuccinate synthase | L-Aspartate + ATP + L-Citrulline -> AMP + N(omega)-(L-Arginino)succinate + H+ + Diphosphate | cytosol | 6.3.4.5 | BF29_RS02650 [WP_014098237_1] | -
Argininosuccinate lyase | N(omega)-(L-Arginino)succinate <-> L-Arginine + Fumarate | cytosol | 4.3.2.1 | WP_080588430.1 | -
Arginine decarboxylase | L-Arginine + H+ -> Agmatine + CO2 | cytosol | 4.1.1.19 | BF29_RS00060 [WP_029141723_1] | -
Agmatinase | Agmatine + H2O -> Putrescine + Urea | cytosol | 3.5.3.11 | BF29_RS14880 [WP_013858516_1] or speB [WP_017552682_1] | -
Putrescine Transaminase | 2-Oxoglutarate + Putrescine -> 4-Aminobutanal + L-Glutamate | cytosol | 2.6.1.82 | - | -
Aminobutyraldehyde dehydrogenase | 4-Aminobutanal + H2O + NAD+ -> 4-Aminobutanoate + 2 H+ + NADH | cytosol | 1.2.1.3 | BF29_RS01560 [WP_029141634_1] | -
4-aminobutyrate transaminase | 4-Aminobutanoate + 2-Oxoglutarate -> L-Glutamate + Succinic semialdehyde | cytosol | 2.6.1.19 | gabT [WP_029141832_1] | -
N-acetylglutamate synthase | Acetyl-CoA + L-Glutamate -> N-Acetyl-L-glutamate + CoA + H+ | cytosol | 2.3.1.1 | argJ [WP_019721366_1] | -
Acetylglutamate kinase | N-Acetyl-L-glutamate + ATP -> N-Acetyl-L-glutamyl 5-phosphate + ADP | cytosol | 2.7.2.8 | argB [WP_029141476_1] | -
N-acetyl-g-glutamyl-phosphate reductase | N-Acetyl-L-glutamate 5-semialdehyde + NADP+ + Phosphate <-> N-Acetyl-L-glutamyl 5-phosphate + H+ + NADPH | cytosol | 1.2.1.38 | argC [WP_013859431_1] | -
Acetylornithine transaminase | N2-Acetyl-L-ornithine + 2-Oxoglutarate <-> N-Acetyl-L-glutamate 5-semialdehyde + L-Glutamate | cytosol | 2.6.1.11 | BF29_RS02670 [WP_029141475_1] | -
Glutamate 5-kinase | ATP + L-Glutamate -> ADP + L-Glutamate 5-phosphate | cytosol | 2.7.2.11 | proB [WP_029142589_1] | -
Glutamate-5-semialdehyde dehydrogenase | L-Glutamate 5-phosphate + H+ + NADPH -> L-Glutamate 5-semialdehyde + NADP+ + Phosphate | cytosol | 1.2.1.41 | BF29_RS02565 [WP_029142588_1] | -
L-glutamate 5-semialdehyde dehydratase (spontaneous) | L-Glutamate 5-semialdehyde -> 1-Pyrroline-5-carboxylate + H+ + H2O | cytosol | - | none (spontaneous) | -
1-pyrroline-5-carboxylate dehydrogenase | 1-Pyrroline-5-carboxylate + 2 H2O + NAD+ -> L-Glutamate + H+ + NADH | cytosol | 1.5.1.12 | pruA [WP_029141430_1] | -
Pyrroline-5-carboxylate reductase | 1-Pyrroline-5-carboxylate + 2 H+ + NADPH -> NADP+ + L-Proline | cytosol | 1.5.1.2 | proC [WP_019720634_1] or comER [WP_029141915_1] | -
Proline dehydrogenase | FAD + L-Proline -> 1-Pyrroline-5-carboxylate + FADH2 + H+ | cytosol | 1.5.99.8 | BF29_RS05385 [WP_029141429_1] | -
Succinate-semialdehyde dehydrogenase (NAD) | H2O + NAD+ + Succinic semialdehyde -> 2 H+ + NADH + Succinate | cytosol | 1.2.1.24 | BF29_RS13200 [WP_029142940_1] | -
Succinate-semialdehyde dehydrogenase (NADP) | H2O + NADP+ + Succinic semialdehyde -> 2 H+ + NADPH + Succinate | cytosol | 1.2.1.79 | BF29_RS13200 [WP_029142940_1] | -
Ornithine cyclodeaminase | Ornithine -> Ammonium + L-Proline | cytosol | 4.3.1.12 | BF29_RS06175 [WP_029142652_1] | -
Ornithine transaminase | 2-Oxoglutarate + Ornithine -> L-Glutamate + L-Glutamate 5-semialdehyde | cytosol | 2.6.1.13 | BF29_RS02670 [WP_029141475_1] or BF29_RS08255 [WP_029142670_1] | -
Carbamoyl-phosphate synthase (glutamine-hydrolysing) | 2 ATP + L-Glutamine + H2O + Bicarbonate -> 2 ADP + Carbamoyl phosphate + L-Glutamate + 2 H+ + Phosphate | cytosol | 6.3.5.5 | (carB [WP_029141473_1] and BF29_RS02665 [WP_029141474_1]) or (carB [WP_029142296_1] and BF29_RS00425 [WP_029142297_1]) | -

Subsystem: Arginine and proline metabolism